One subsystem of 16bestgem Chordaria linearis, a genome-scale metabolic model of Chordaria linearis: 4 reactions and 26 genes.

reaction | equation | compartment | EC | gene rule | PMID
ATP:dTMP phosphotransferase | ATP + dTMP → ADP + dTDP | cytosol | - | (C_linearis_contig112_1543_1) or (C_linearis_contig31_8381_1) | -
nucleoside diphosphate kinase | ATP + dTDP → dTTP + ADP | cytosol | - | (C_linearis_contig4_9928_1) or (C_linearis_contig69_14296_1) or (C_linearis_contig10_623_1) or (C_linearis_contig48_11241_1) or (C_linearis_contig24_6139_1) or (C_linearis_contig57_12672_1 and C_linearis_contig86_16233_1) or (C_linearis_contig4_9945_1) or (C_linearis_contig6_13161_1) or (C_linearis_contig10_466_1) or (C_linearis_contig7_14344_1) or (C_linearis_contig69_14227_1) or (C_linearis_contig48_11241_1 and C_linearis_contig4_9945_1) or (C_linearis_contig10_466_1 and C_linearis_contig69_14227_1) or (C_linearis_contig7_14344_1 and C_linearis_contig37_9355_1) or (C_linearis_contig16_3693_1) or (C_linearis_contig57_12672_1 and C_linearis_contig6_13161_1 and C_linearis_contig86_16233_1) or (C_linearis_contig86_16233_1) or (C_linearis_contig57_12672_1) or (C_linearis_contig11_1338_1) or (C_linearis_contig37_9355_1) or (C_linearis_contig11_1340_1) or (C_linearis_contig8_15579_1) or (C_linearis_contig7_14565_1) | -
ATP:CMP phosphotransferase | ATP + dCMP → ADP + dCDP | cytosol | - | (C_linearis_contig89_16430_1) or (C_linearis_contig8_15579_1) or (C_linearis_contig3_7774_1) or (C_linearis_contig7_14565_1) or (C_linearis_contig37_9355_1) or (C_linearis_contig7_14344_1) or (C_linearis_contig7_14344_1 and C_linearis_contig37_9355_1) or (C_linearis_contig90_16781_1 and C_linearis_contig3_7556_1 and C_linearis_contig12_1888_1 and C_linearis_contig21_5372_1) | -
nucleoside diphosphate kinase | ATP + dCDP → ADP + dCTP | cytosol | - | (C_linearis_contig4_9945_1) or (C_linearis_contig69_14296_1) or (C_linearis_contig48_11241_1) or (C_linearis_contig10_466_1) or (C_linearis_contig6_13161_1) or (C_linearis_contig8_15579_1) or (C_linearis_contig7_14565_1) or (C_linearis_contig69_14227_1) or (C_linearis_contig48_11241_1 and C_linearis_contig4_9945_1) or (C_linearis_contig10_623_1) or (C_linearis_contig16_3693_1) or (C_linearis_contig11_1340_1) or (C_linearis_contig37_9355_1) or (C_linearis_contig4_9928_1) or (C_linearis_contig24_6139_1) or (C_linearis_contig57_12672_1) or (C_linearis_contig7_14344_1) or (C_linearis_contig86_16233_1) or (C_linearis_contig7_14344_1 and C_linearis_contig37_9355_1) or (C_linearis_contig57_12672_1 and C_linearis_contig86_16233_1) or (C_linearis_contig57_12672_1 and C_linearis_contig6_13161_1 and C_linearis_contig86_16233_1) or (C_linearis_contig10_466_1 and C_linearis_contig69_14227_1) or (C_linearis_contig11_1338_1) | -

Subsystem: pyrimidine deoxyribonucleotide phosphorylation